Organism: Capsicum annuum
Source: MapMan bin assignment (PLAZA 5.0)

Genes assigned to this bin (4):
CAN.G199.38, CAN.G211.13, CAN.G165.5, CAN.G59.9

MapMan bin: Protein modification > acetylation > N-terminal acetylase (NatE)
Identifier: 18.2.5
Parent bin: Protein modification > acetylation
